Organism: Methanococcoides burtonii DSM 6242, genome GCF_000013725.1 (Euryarchaeota); 1 of 2 orthologous groups of one pathway present.

- AsnB, Asparagine synthetase B (glutamine-hydrolyzing) (COG0367; EC 6.3.5.4): MBUR_RS02360 (WP_048063171.1, 491 aa), MBUR_RS08150 (WP_011499628.1, 634 aa)
Not found in this genome: AsnA (COG2502)

Pathway or system: Asparagine biosynthesis.
